1463165.411 (emmamglass/ProbioticsAndWomensHealth): Fatty Acid Degradation
Organism: Klebsiella quasipneumoniae
10 reactions and 26 genes.
The model file names no subsystems; reactions are grouped by the subsystem or pathway that their identifiers have in BiGG, VMH, KEGG or MetaCyc, so a group may be only a fragment of its pathway.
The model names genes by KEGG entries, such as kqu:AVR78_00175. These are probably homologs, not this organism's own genes.

1. Acetyl-Coa C-Acyltransferase, Putative / 3-Ketoacyl-Coa Thiolase, Putative, EC 2.3.1.9
   2 Acetyl-CoA ⇌ Acetoacetyl-CoA + CoA  (cytosol)
   Genes: kqu:AVR78_00175 or ebu:CUC76_00745 or ebu:CUC76_03570

2. Long-Chain-3-Hydroxyacyl-Coa Dehydrogenase, EC 1.1.1.211, 1.1.1.35
   NAD + (S)-3-Hydroxybutyryl-CoA ⇌ NADH + H+ + Acetoacetyl-CoA  (cytosol)
   Genes: kqu:AVR78_22920 or ebu:CUC76_14410 or cbw:RR42_s3042

3. primary_alcohol:NAD+ oxidoreductase, EC 1.1.1.1, 1.1.1.71
   1-Alcohol + NAD ⇌ NADH + H+ + RCHO  (cytosol)
   Genes: brh:RBRH_00012 or nen:NCHU2750_03280 or kqu:AVR78_18810 or trb:HB776_05105 or paj:PAJ_1939 or xom:XOO1325 or kqu:AVR78_20115 or kqu:AVR78_18300 or hya:HY04AAS1_1631 or rpb:RPB_0946 or reh:H16_B1699 or gfe:Gferi_05060 or kqu:AVR78_04885 or fla:SY85_15740

4. Butanoyl-CoA:oxygen 2-oxidoreductase, EC 1.3.3.6, 1.3.8.1, 1.3.99.-
   FAD + Butyryl-CoA ⇌ Crotonyl-CoA + FADH2  (cytosol)
   Genes: ebu:CUC76_10425 or ctc:CTC_01387 or azq:G3580_02275 or rop:ROP_26640

5. Probable Enoyl-Coa Hydratase/Isomerase, EC 4.2.1.-, 4.2.1.17, 4.2.1.55
   Crotonyl-CoA + H2O ⇌ (S)-3-Hydroxybutyryl-CoA  (cytosol)
   Genes: kqu:AVR78_22920 or ebu:CUC76_14410 or kqu:AVR78_16420 or dex:HWD60_13890

6. (S)-3-Hydroxybutanoyl-CoA 3-epimerase, EC 5.1.2.3
   (S)-3-Hydroxybutyryl-CoA ⇌ (R)-3-Hydroxybutanoyl-CoA  (cytosol)
   Genes: kqu:AVR78_22920 or ebu:CUC76_14410

7. Lauroyl-CoA:(acceptor) 2,3-oxidoreductase, EC 1.3.3.6, 1.3.99.-, 1.3.99.13
   FADH2 + (2E)-Dodecenoyl-CoA → Lauroyl-CoA + FAD  (cytosol)
   Genes: ebu:CUC76_10425 or rop:ROP_26640

8. Octanoyl-CoA:oxygen 2-oxidoreductase, EC 1.3.3.6, 1.3.99.-, 1.3.99.13
   FADH2 + (2E)-Octenoyl-CoA → Octanoyl-CoA + FAD  (cytosol)
   Genes: ebu:CUC76_10425 or rop:ROP_26640

9. Decanoyl-CoA:(acceptor) 2,3-oxidoreductase, EC 1.3.3.6, 1.3.99.-, 1.3.99.13
   FADH2 + (2E)-Decenoyl-CoA → Decanoyl-CoA + FAD  (cytosol)
   Genes: ebu:CUC76_10425 or rop:ROP_26640

10. cis,cis-3,6-Dodecadienoyl-CoA delta3-cis-delta2-trans-isomerase, EC 5.3.3.8
   cis,cis-3,6-Dodecadienoyl-CoA ⇌ trans,cis-Lauro-2,6-dienoyl-CoA  (cytosol)
   Genes: ebu:CUC76_14410